D-alanine biosynthesis in Pseudomonas graminis

Class: Amino-acid biosynthesis. Proteins placed by automatic annotation (unreviewed entries).

Sub-pathway: D-alanine from L-alanine
Step 1 of 1: alanine racemase (EC 5.1.1.1). Genes: FX982_01634 (A0A6M8MI32)
  L-alanine = D-alanine [RHEA:20249]
